Organism: Gleimia coleocanis DSM 15436. Proteins placed by automatic annotation (unreviewed entries).

Sub-pathway: L-tryptophan from chorismate
Step 4 of 5: indole-3-glycerol-phosphate synthase (EC 4.1.1.48). Genes: trpC (HMPREF0044_1094, C0W0L6)
  1-(2-carboxyphenylamino)-1-deoxy-D-ribulose 5-phosphate + H(+) = (1S,2R)-1-C-(indol-3-yl)glycerol 3-phosphate + CO2 + H2O [RHEA:23476]
Step 5 of 5: tryptophan synthase (EC 4.2.1.20). Genes: trpB (HMPREF0044_0630, C0VZP0)
  (1S,2R)-1-C-(indol-3-yl)glycerol 3-phosphate + L-serine = D-glyceraldehyde 3-phosphate + L-tryptophan + H2O [RHEA:10532]

Pathway: L-tryptophan biosynthesis (amino-acid biosynthesis) in Gleimia coleocanis DSM 15436.
